Organism: Nonomuraea longispora. Proteins placed by automatic annotation (unreviewed entries).

Sub-pathway: S-adenosyl-L-methionine from L-methionine
Step 1 of 1: methionine adenosyltransferase (EC 2.5.1.6). Genes: metK (E1267_06900, A0A4R4NK95), metK (E1267_05495, A0A4R4NLJ8)
  L-methionine + ATP + H2O = S-adenosyl-L-methionine + phosphate + diphosphate [RHEA:21080]

Pathway: S-adenosyl-L-methionine biosynthesis (amino-acid biosynthesis) in Nonomuraea longispora.
